L-arabinose degradation via L-ribulose in Bifidobacterium jacchi

Class: Carbohydrate degradation. Proteins placed by automatic annotation (unreviewed entries).

Sub-pathway: D-xylulose 5-phosphate from L-arabinose (bacterial route)
Step 1 of 3: L-arabinose isomerase (EC 5.3.1.4). Genes: araA (EHS19_02865, A0A5N5RLA6)
  beta-L-arabinopyranose = L-ribulose [RHEA:14821]
